# O-Antigen repeat unit biosynthesis - Paenibacillus peoriae
KEGG pathway ppeo00542
Organism: Paenibacillus peoriae (Prokaryotes > Bacteria > Bacilli > Paenibacillus)
Genes are placed on KEGG's reference pathway by orthology. The organism may not use every step.
Class: Metabolism > Glycan biosynthesis and metabolism

[Genes]
- ABE82_23315: UDP-phosphate N-acetylglucosaminyl 1-phosphate transferase [K02851; EC 2.7.8.33, 2.7.8.35]
